A KEGG organism pathway
Organism: Thermochaetoides thermophila (Eukaryotes > Fungi > Ascomycetes > Sordariomycetes)
Genes are placed on KEGG's reference pathway by orthology. The organism may not use every step.

[Reaction sequence 1]
1. L-Glutamate => N-Acetyl-L-glutamate. Acetyl-CoA + L-Glutamate <=> CoA + N-Acetyl-L-glutamate (R00259, EC 2.3.1.1). Catalysed by amino-acid N-acetyltransferase: CTHT_0032970; glutamate N-acetyltransferase / amino-acid N-acetyltransferase: CTHT_0066530.
2. N-Acetyl-L-glutamate => N-Acetyl-L-glutamate 5-phosphate. ATP + N-Acetyl-L-glutamate <=> ADP + N-Acetyl-L-glutamate 5-phosphate (R02649, EC 2.7.2.8). Catalysed by N-acetyl-gamma-glutamyl-phosphate reductase / acetylglutamate kinase: CTHT_0014810.
3. N-Acetyl-L-glutamate 5-phosphate => N-Acetyl-L-glutamate 5-semialdehyde. N-Acetyl-L-glutamate 5-semialdehyde + Orthophosphate + NADP+ <=> N-Acetyl-L-glutamate 5-phosphate + NADPH + H+ (R03443, EC 1.2.1.38). Catalysed by N-acetyl-gamma-glutamyl-phosphate reductase / acetylglutamate kinase: CTHT_0014810.
4. N-Acetyl-L-glutamate 5-semialdehyde => N-Acetylornithine. N-Acetylornithine + 2-Oxoglutarate <=> N-Acetyl-L-glutamate 5-semialdehyde + L-Glutamate (R02283, EC 2.6.1.11). Catalysed by acetylornithine aminotransferase: CTHT_0015760.
5. N-Acetylornithine <=> L-Ornithine. N-Acetylornithine + L-Glutamate <=> L-Ornithine + N-Acetyl-L-glutamate (R02282, EC 2.3.1.35). Catalysed by glutamate N-acetyltransferase / amino-acid N-acetyltransferase: CTHT_0066530.

[Reaction sequence 2 (genes listed for only part of it)]
1. Ammonia => L-Glutamine. ATP + L-Glutamate + Ammonia <=> ADP + Orthophosphate + L-Glutamine (R00253, EC 6.3.1.2). Catalysed by glutamine synthetase: CTHT_0003770, CTHT_0010780, CTHT_0062540.
2. L-Glutamine => Carbamoyl phosphate. 2 ATP + L-Glutamine + HCO3- + H2O <=> 2 ADP + Orthophosphate + L-Glutamate + Carbamoyl phosphate (R00575, EC 6.3.5.5). Catalysed by carbamoyl-phosphate synthase large subunit: CTHT_0009410; carbamoyl-phosphate synthase small subunit: CTHT_0034460; carbamoyl-phosphate synthase / aspartate carbamoyltransferase: CTHT_0032600.
3. Carbamoyl phosphate => L-Citrulline. Carbamoyl phosphate + L-Ornithine <=> Orthophosphate + L-Citrulline (R01398, EC 2.1.3.3). Catalysed by ornithine carbamoyltransferase: CTHT_0008700.
4. L-Citrulline => N-(L-Arginino)succinate. Reaction R01954. No gene is listed for this step.
5. N-(L-Arginino)succinate => L-Arginine. N-(L-Arginino)succinate <=> Fumarate + L-Arginine (R01086, EC 4.3.2.1). Catalysed by argininosuccinate lyase: CTHT_0047460.
6. L-Arginine => CO2 + Ammonia. Reaction R13308. No gene is listed for this step.

[Further reactions]
  L-Arginine => L-Ornithine + Urea. L-Arginine + H2O <=> L-Ornithine + Urea (R00551, EC 3.5.3.1). Catalysed by arginase: CTHT_0049080.
  L-Glutamate <=> Ammonia. L-Glutamate + NAD+ + H2O <=> 2-Oxoglutarate + Ammonia + NADH + H+ (R00243, EC 1.4.1.2). Catalysed by glutamate dehydrogenase: CTHT_0027020.
  L-Glutamate <=> Ammonia. L-Glutamate + NADP+ + H2O <=> 2-Oxoglutarate + Ammonia + NADPH + H+ (R00248, EC 1.4.1.4). Catalysed by glutamate dehydrogenase (NADP+): CTHT_0027970.
  L-Glutamine => Ammonia. L-Glutamine + H2O <=> L-Glutamate + Ammonia (R00256, EC 6.3.5.5). Catalysed by carbamoyl-phosphate synthase large subunit: CTHT_0009410; carbamoyl-phosphate synthase small subunit: CTHT_0034460; carbamoyl-phosphate synthase / aspartate carbamoyltransferase: CTHT_0032600.
  Urea => Ammonia + HCO3-. Urea + 2 H2O <=> HCO3- + 2 Ammonia (R13420, EC 3.5.1.5). Catalysed by urease: CTHT_0060560.
  2-Oxoglutarate => L-Glutamate. L-Alanine + 2-Oxoglutarate <=> Pyruvate + L-Glutamate (R00258, EC 2.6.1.2). Catalysed by alanine transaminase: CTHT_0044020.
  2-Oxoglutarate => L-Glutamate. L-Aspartate + 2-Oxoglutarate <=> Oxaloacetate + L-Glutamate (R00355, EC 2.6.1.1). Catalysed by aspartate aminotransferase, cytoplasmic: CTHT_0031520; aspartate aminotransferase, mitochondrial: CTHT_0000600.

This pathway is Arginine biosynthesis - Thermochaetoides thermophila.
KEGG pathway cthr00220
Class: Metabolism > Amino acid metabolism

[Modules complete in this genome]
  Ornithine biosynthesis, glutamate => ornithine (M00028)
